Thymidylate biosynthesis in Streptococcus mutans GS-5

Genome GCF_000271865.1 (Bacilli); 4 of 7 orthologous groups present.

- NrdD, Anaerobic ribonucleoside-triphosphate reductase (COG1328; EC 1.1.98.6): SMUGS5_RS04455 (WP_002262855.1, 112 aa), SMUGS5_RS09400 (WP_002263793.1, 734 aa)
- Dut, dUTP pyrophosphatase (dUTPase) (COG0756; EC 3.6.1.23): SMUGS5_RS01400 (WP_002262522.1, 147 aa)
- ThyA, Thymidylate synthase (COG0207; EC 2.1.1.45): SMUGS5_RS04250 (WP_002264319.1, 279 aa)
- Tmk, Thymidylate kinase (COG0125; EC 2.7.4.9): SMUGS5_RS07495 (WP_002268062.1, 212 aa)
Not found in this genome: Dcd (COG0717), Dut2 (COG4508), ThyX (COG1351)
